Organism: Musa acuminata
Source: MapMan bin assignment (PLAZA 5.0)

Purine transporter (6):
Ma06_g08430, Ma06_g10270, Ma06_g13570, Ma06_g17340, Ma10_g13150, Ma10_g16700

Transporter (19):
Ma02_g03040, Ma02_g07310, Ma03_g05990, Ma03_g10100, Ma03_g23970, Ma03_g32710, Ma04_g02720, Ma04_g09470, Ma04_g15210, Ma05_g04980, Ma05_g15380, Ma05_g27100, Ma07_g18110, Ma07_g26700, Ma07_g27620, Ma08_g26010, Ma08_g26630, Ma09_g13960, Ma09_g17680

MapMan bin: Solute transport > carrier-mediated transport > APC superfamily > NCS-2 family
Identifier: 24.2.3.3
Parent bin: Solute transport > carrier-mediated transport > APC superfamily
Child terms with annotated genes: Solute transport > carrier-mediated transport > APC superfamily > NCS-2 family > purine transporter (AZG) (6); Solute transport > carrier-mediated transport > APC superfamily > NCS-2 family > solute transporter (NAT) (19)
